FMN biosynthesis in [Eubacterium] siraeum DSM 15702

Class: Cofactor biosynthesis. Proteins placed by automatic annotation (unreviewed entries).

Sub-pathway: FMN from riboflavin (ATP route)
Step 1 of 1: riboflavin kinase (EC 2.7.1.26); FAD synthase (EC 2.7.7.2). Genes: ribF (EUBSIR_02245, B0MQX8)
  riboflavin + ATP = FMN + ADP + H(+) [RHEA:14357]
  FMN + ATP + H(+) = FAD + diphosphate [RHEA:17237]
